Membrane Metabolism in Streptomyces aurantiacus NRRL ISP 5412
Subsystem of EMBL GEMs Streptomyces aurantiacus NRRL ISP 5412, a genome-scale metabolic model of Streptomyces aurantiacus NRRL ISP 5412. It holds 10 reactions and 6 genes.
The model file names no subsystems; reactions are grouped by the subsystem or pathway that their identifiers have in BiGG, VMH, KEGG or MetaCyc, so a group may be only a fragment of its pathway.

1. FASm220
   3 H+ + (S)-Methylmalonyl-CoA + 2 NADPH + Arachidic acid -> CO2 + CoA + H2O + 2 NADP+ + Methyl behenic acid  (cytosol)
   Genes: WP_055514119.1

2. FASm240
   3 H+ + (S)-Methylmalonyl-CoA + 2 NADPH + Methyl behenic acid -> CO2 + CoA + H2O + 2 NADP+ + Dimethyl lignoceric acid  (cytosol)
   Genes: WP_055514119.1

3. FASm260
   3 H+ + (S)-Methylmalonyl-CoA + 2 NADPH + Dimethyl lignoceric acid -> CO2 + CoA + H2O + 2 NADP+ + Tri-methyl hexacosanoate  (cytosol)
   Genes: WP_055514119.1

4. FASm280
   3 H+ + (S)-Methylmalonyl-CoA + 2 NADPH + Tri-methyl hexacosanoate -> CO2 + CoA + H2O + 2 NADP+ + Tetra-methyl octacosanoate  (cytosol)
   Genes: WP_055514119.1

5. PDIMAS
   2 H+ + 2 Tetra-methyl octacosanoate + Phthiocerol A -> 2 H2O + Phthiocerol dimycocerosate A (Mtb)  (cytosol)

6. GGLUCT2
   5 L Glutamyl L alanine -> L-Alanine + 5-Oxoproline  (cytosol)

7. PREPTHS
   14 H+ + 2 Malonyl-CoA + 2 (S)-Methylmalonyl-CoA + 10 NADPH + Eicosanoyl-ACP (n-C20:0) -> 2 CO2 + 4 CoA + 5 H2O + 10 NADP+ + Phthiocerol precursor bound ACP  (cytosol)
   Genes: WP_055508848.1 and WP_055509400.1 and WP_055510920.1 and WP_063792794.1

8. PREPHACPH
   H2O + Phthiocerol precursor bound ACP -> Acyl carrier protein + H+ + Phthiocerol precursor  (cytosol)
   Genes: WP_055518677.1

9. PHTHDLS
   H+ + Phthiocerol precursor -> CO2 + Phthiodolone  (cytosol)

10. PHTHS
   S-Adenosyl-L-methionine + NADPH + Phthiodolone -> S-Adenosyl-L-homocysteine + NADP+ + Phthiocerol A  (cytosol)

Genes: WP_055514119.1, WP_055518677.1, WP_055508848.1, WP_055509400.1, WP_055510920.1, WP_063792794.1